# One carbon pool by folate - Arthrobacter polaris
KEGG pathway apoa00670
Organism: Arthrobacter polaris (Prokaryotes > Bacteria > Actinomycetota > Arthrobacter)
The steps and any description are KEGG's general ones. This genome's genes are matched to them by orthology.
Only part of this genome's gene assignments is listed here.
Class: Metabolism > Metabolism of cofactors and vitamins

Methionine degradation (module M00035, partly present):
(1) L-Methionine => S-Adenosyl-L-methionine. Orthophosphate + Diphosphate + S-Adenosyl-L-methionine <=> ATP + L-Methionine + H2O (R00177, EC 2.5.1.6). Catalysed by S-adenosylmethionine synthetase: J0916_07540.
(2) S-Adenosyl-L-methionine => S-Adenosyl-L-homocysteine. Reaction R04858.
(3) S-Adenosyl-L-homocysteine => L-Homocysteine. S-Adenosyl-L-homocysteine + H2O <=> Adenosine + L-Homocysteine (R00192, EC 3.13.2.1). Catalysed by adenosylhomocysteinase: J0916_02315.
(4) L-Serine + L-Homocysteine => L-Cystathionine. L-Serine + L-Homocysteine <=> L-Cystathionine + H2O (R01290, EC 4.2.1.22). Catalysed by cystathionine beta-synthase: J0916_12585.

C1-unit interconversion, prokaryotes (module M00140, partly present):
(1) Tetrahydrofolate <=> 5,10-Methylenetetrahydrofolate. 5,10-Methylenetetrahydrofolate + Glycine + H2O <=> Tetrahydrofolate + L-Serine (R00945, EC 2.1.2.1). Catalysed by glycine hydroxymethyltransferase: J0916_01920.
(2) 5,10-Methylenetetrahydrofolate <=> 5,10-Methenyltetrahydrofolate. 5,10-Methylenetetrahydrofolate + NADP+ <=> 5,10-Methenyltetrahydrofolate + NADPH (R01220, EC 1.5.1.5). Catalysed by methylenetetrahydrofolate dehydrogenase (NADP+) / methenyltetrahydrofolate cyclohydrolase: J0916_01925.
(3) 5,10-Methenyltetrahydrofolate <=> 10-Formyltetrahydrofolate. 5,10-Methenyltetrahydrofolate + H2O <=> 10-Formyltetrahydrofolate + H+ (R01655, EC 3.5.4.9). Catalysed by methylenetetrahydrofolate dehydrogenase (NADP+) / methenyltetrahydrofolate cyclohydrolase: J0916_01925.
(4) 10-Formyltetrahydrofolate <=> Tetrahydrofolate. Reaction R00943.

Further reactions:
  Betaine aldehyde => Betaine. Betaine aldehyde + NAD+ + H2O <=> Betaine + NADH + 2 H+ (R02565, EC 1.2.1.8). Catalysed by betaine-aldehyde dehydrogenase: J0916_07195, J0916_08275, J0916_12740.
  Betaine aldehyde => Betaine. Betaine aldehyde + NADP+ + H2O <=> Betaine + NADPH + 2 H+ (R02566, EC 1.2.1.8). Catalysed by betaine-aldehyde dehydrogenase: J0916_07195, J0916_08275, J0916_12740.
  Tetrahydrofolate <=> 5,10-Methylenetetrahydrofolate. [Protein]-S8-aminomethyldihydrolipoyllysine + Tetrahydrofolate <=> Dihydrolipoylprotein + 5,10-Methylenetetrahydrofolate + Ammonia (R04125, EC 2.1.2.10). Catalysed by glycine cleavage system T protein (aminomethyltransferase): gcvT (J0916_04755).
  5,10-Methylenetetrahydrofolate <=> Dihydrofolate. dUMP + 5,10-Methylenetetrahydrofolate <=> Dihydrofolate + dTMP (R02101, EC 2.1.1.45). Catalysed by thymidylate synthase: J0916_12420.
  Dihydrofolate <=> Tetrahydrofolate. Tetrahydrofolate + NAD+ <=> Dihydrofolate + NADH + H+ (R00936, EC 1.5.1.3). Catalysed by dihydrofolate reductase: J0916_12425.
  Dihydrofolate <=> Tetrahydrofolate. Tetrahydrofolate + NADP+ <=> Dihydrofolate + NADPH + H+ (R00939, EC 1.5.1.3). Catalysed by dihydrofolate reductase: J0916_12425.
  5,10-Methylenetetrahydrofolate => 5-Methyltetrahydrofolate. 5-Methyltetrahydrofolate + NAD+ <=> 5,10-Methylenetetrahydrofolate + NADH + H+ (R07168, EC 1.5.1.54). Catalysed by methylenetetrahydrofolate reductase (NADH): J0916_07885.
  5,10-Methenyltetrahydrofolate => Folinic acid. Folinic acid <=> 5,10-Methenyltetrahydrofolate + H2O (R02300, EC 2.1.2.10). Catalysed by glycine cleavage system T protein (aminomethyltransferase): gcvT.
  5,10-Methenyltetrahydrofolate => Tetrahydrofolate. 5'-Phosphoribosylglycinamide + 5,10-Methenyltetrahydrofolate + H2O <=> 5'-Phosphoribosyl-N-formylglycinamide + Tetrahydrofolate (R04326, EC 2.1.2.2). Catalysed by phosphoribosylglycinamide formyltransferase 1: J0916_01800.
  10-Formyltetrahydrofolate => Tetrahydrofolate. 10-Formyltetrahydrofolate + H2O <=> Formate + Tetrahydrofolate (R00944, EC 3.5.1.10). Catalysed by formyltetrahydrofolate deformylase: purU (J0916_01915).
  10-Formyltetrahydrofolate <=> Tetrahydrofolate. 10-Formyltetrahydrofolate + 5'-Phosphoribosylglycinamide <=> Tetrahydrofolate + 5'-Phosphoribosyl-N-formylglycinamide (R04325, EC 2.1.2.2). Catalysed by phosphoribosylglycinamide formyltransferase 1: J0916_01800.
  10-Formyltetrahydrofolate <=> Tetrahydrofolate. 10-Formyltetrahydrofolate + 1-(5'-Phosphoribosyl)-5-amino-4-imidazolecarboxamide <=> Tetrahydrofolate + 1-(5'-Phosphoribosyl)-5-formamido-4-imidazolecarboxamide (R04560, EC 2.1.2.3). Catalysed by phosphoribosylaminoimidazolecarboxamide formyltransferase / IMP cyclohydrolase: purH (J0916_01835).
  Folate => Tetrahydrofolate. Tetrahydrofolate + 2 NAD+ <=> Folate + 2 NADH + 2 H+ (R00937, EC 1.5.1.3). Catalysed by dihydrofolate reductase: J0916_12425.
  Folate => Tetrahydrofolate. Tetrahydrofolate + 2 NADP+ <=> Folate + 2 NADPH + 2 H+ (R00940, EC 1.5.1.3). Catalysed by dihydrofolate reductase: J0916_12425.
  Folate <=> Dihydrofolate. Dihydrofolate + NAD+ <=> Folate + NADH + H+ (R02235, EC 1.5.1.3). Catalysed by dihydrofolate reductase: J0916_12425.
  Folate <=> Dihydrofolate. Dihydrofolate + NADP+ <=> Folate + NADPH + H+ (R02236, EC 1.5.1.3). Catalysed by dihydrofolate reductase: J0916_12425.

Other genes on the map:
  gcvP (J0916_04460): aminomethyl-transferring glycine dehydrogenase [K00281; EC 1.4.4.2]
  gcvPA (J0916_00590): aminomethyl-transferring glycine dehydrogenase subunit GcvPA [K00282; EC 1.4.4.2]
  gcvPB (J0916_00595): aminomethyl-transferring glycine dehydrogenase subunit GcvPB [K00283; EC 1.4.4.2]
  lpdA (J0916_04745): dihydrolipoyl dehydrogenase [K00382; EC 1.8.1.4]
  gcvH (J0916_04430): glycine cleavage system H protein [K02437]

Modules complete in this genome:
  Glycine cleavage system (M00621)
